# Phytohormone action > signalling peptides > CRP (cysteine-rich-peptide) category > EPF/EPFL-peptide activity

Organism: Solanum lycopersicum
Source: MapMan bin assignment (PLAZA 5.0)

Phytohormone action > signalling peptides > CRP (cysteine-rich-peptide) category > EPF/EPFL-peptide activity > EPF/EPFL-precursor polypeptide (15):
LOC101245916, LOC101247519, LOC104649377, Solyc03g116650.3, Solyc03g121790.2, Solyc04g072490.4, Solyc05g051545.1, Solyc06g007460.3, Solyc06g053970.4, Solyc07g008205.1, Solyc08g015940.3, Solyc08g066610.3, Solyc10g011830.1, Solyc11g009040.3, Solyc12g010720.1

Phytohormone action > signalling peptides > CRP (cysteine-rich-peptide) category > EPF/EPFL-peptide activity > ERF-peptide receptor (ER) (2):
- LOC101244640 (ERECTA family protein SlERL)
- LOC101266437 (ERECTA-family receptor kinase)

Phytohormone action > signalling peptides > CRP (cysteine-rich-peptide) category > EPF/EPFL-peptide activity > EPF-peptide receptor (TMM) (3):
- LOC101248854 (protein TOO MANY MOUTHS)
- LOC101250057 (receptor like protein 29)
- LOC101262430 (piriformospora indica-insensitive protein 2-like)

Identifier: 11.10.2.3
Parent bin: Phytohormone action > signalling peptides > CRP (cysteine-rich-peptide) category
Child terms with annotated genes: Phytohormone action > signalling peptides > CRP (cysteine-rich-peptide) category > EPF/EPFL-peptide activity > EPF/EPFL-precursor polypeptide (15); Phytohormone action > signalling peptides > CRP (cysteine-rich-peptide) category > EPF/EPFL-peptide activity > ERF-peptide receptor (ER) (2); Phytohormone action > signalling peptides > CRP (cysteine-rich-peptide) category > EPF/EPFL-peptide activity > EPF-peptide receptor (TMM) (3)
